Pathway: Novobiocin biosynthesis - Ornithobacterium rhinotracheale DSM 15997
KEGG pathway orh00401
Organism: Ornithobacterium rhinotracheale DSM 15997 (Prokaryotes > Bacteria > Bacteroidota > Ornithobacterium)
Derived from the reference map by orthology, which does not show that the pathway is active here.
Class: Metabolism > Biosynthesis of other secondary metabolites

Reactions:
- L-Tyrosine <=> 3-(4-Hydroxyphenyl)pyruvate. L-Tyrosine + 2-Oxoglutarate <=> 3-(4-Hydroxyphenyl)pyruvate + L-Glutamate (R00734, EC 2.6.1.1). Catalysed by aspartate aminotransferase: Ornrh_0800, Ornrh_1392.
- Prephenate => 3-(4-Hydroxyphenyl)pyruvate. Prephenate + NAD+ <=> 3-(4-Hydroxyphenyl)pyruvate + CO2 + NADH + H+ (R01728, EC 1.3.1.12). Catalysed by prephenate dehydrogenase: Ornrh_1027.
